Pathway: Glycolysis / Gluconeogenesis - Halosimplex rubrum
KEGG pathway hrr00010
Organism: Halosimplex rubrum (Prokaryotes > Archaea > Methanobacteriota > Halosimplex)
Genes are placed on KEGG's reference pathway by orthology. The organism may not use every step.
Class: Metabolism > Carbohydrate metabolism

Glycolysis is the process of converting glucose into pyruvate and generating small amounts of ATP (energy) and NADH (reducing power). It is a central pathway that produces important precursor metabolites: six-carbon compounds of glucose-6P and fructose-6P and three-carbon compounds of glycerone-P, glyceraldehyde-3P, glycerate-3P, phosphoenolpyruvate, and pyruvate. Acetyl-CoA, another important precursor metabolite, is produced by oxidative decarboxylation of pyruvate. When the enzyme genes of this pathway are examined in completely sequenced genomes, the reaction steps of three-carbon compounds from glycerone-P to pyruvate form a conserved core module, which is found in almost all organisms and which sometimes contains operon structures in bacterial genomes. Gluconeogenesis is a synthesis pathway of glucose from noncarbohydrate precursors. It is essentially a reversal of glycolysis with minor variations of alternative paths.

[Gluconeogenesis, oxaloacetate => fructose-6P (module M00003, complete in this genome)]
1) Oxaloacetate => Phosphoenolpyruvate. ATP + Oxaloacetate <=> ADP + Phosphoenolpyruvate + CO2 (R00341, EC 4.1.1.49). Catalysed by phosphoenolpyruvate carboxykinase (ATP): HZS55_18220.
2) Phosphoenolpyruvate <=> 2-Phospho-D-glycerate. 2-Phospho-D-glycerate <=> Phosphoenolpyruvate + H2O (R00658, EC 4.2.1.11). Catalysed by enolase 1/2/3: eno (HZS55_19105).
3) 2-Phospho-D-glycerate <=> 3-Phospho-D-glycerate (R01518, EC 5.4.2.11, 5.4.2.12). Catalysed by 2,3-bisphosphoglycerate-independent phosphoglycerate mutase: HZS55_03810; 2,3-bisphosphoglycerate-dependent phosphoglycerate mutase: HZS55_03010.
4) 3-Phospho-D-glycerate <=> 3-Phospho-D-glyceroyl phosphate. ATP + 3-Phospho-D-glycerate <=> ADP + 3-Phospho-D-glyceroyl phosphate (R01512, EC 2.7.2.3). Catalysed by phosphoglycerate kinase: HZS55_21655.
5) 3-Phospho-D-glyceroyl phosphate <=> D-Glyceraldehyde 3-phosphate. D-Glyceraldehyde 3-phosphate + Orthophosphate + NAD+ <=> 3-Phospho-D-glyceroyl phosphate + NADH + H+ (R01061, EC 1.2.1.12, 1.2.1.59). Catalysed by glyceraldehyde 3-phosphate dehydrogenase (phosphorylating): gap (HZS55_21645); glyceraldehyde-3-phosphate dehydrogenase (NAD(P)+) (phosphorylating): HZS55_21670. Alternatively: D-Glyceraldehyde 3-phosphate + Orthophosphate + NADP+ <=> 3-Phospho-D-glyceroyl phosphate + NADPH + H+ (R01063, EC 1.2.1.59). Catalysed by glyceraldehyde-3-phosphate dehydrogenase (NAD(P)+) (phosphorylating): HZS55_21670.
6) D-Glyceraldehyde 3-phosphate <=> Glycerone phosphate (R01015, EC 5.3.1.1). Catalysed by triosephosphate isomerase (TIM): tpiA (HZS55_15210).
7) Glycerone phosphate + D-Glyceraldehyde 3-phosphate <=> D-Fructose 1,6-bisphosphate. D-Fructose 1,6-bisphosphate <=> Glycerone phosphate + D-Glyceraldehyde 3-phosphate (R01068, EC 4.1.2.13). Catalysed by fructose-bisphosphate aldolase, class I: HZS55_09670; fructose-bisphosphate aldolase / 2-amino-3,7-dideoxy-D-threo-hept-6-ulosonate synthase: HZS55_09305.
8) D-Fructose 1,6-bisphosphate => D-Fructose 6-phosphate. D-Fructose 1,6-bisphosphate + H2O <=> D-Fructose 6-phosphate + Orthophosphate (R00762, EC 3.1.3.11). Catalysed by fructose-1,6-bisphosphatase I: HZS55_09675.

[Pyruvate oxidation, pyruvate => acetyl-CoA (module M00307, complete in this genome)]
1) Pyruvate + Thiamin diphosphate => 2-(alpha-Hydroxyethyl)thiamine diphosphate. Pyruvate + Thiamin diphosphate <=> 2-(alpha-Hydroxyethyl)thiamine diphosphate + CO2 (R00014, EC 1.2.4.1). Catalysed by pyruvate dehydrogenase E1 component subunit alpha: pdhA (HZS55_04445), HZS55_07230, pdhA (HZS55_18725); pyruvate dehydrogenase E1 component subunit beta: HZS55_04440.
2) 2-(alpha-Hydroxyethyl)thiamine diphosphate + Enzyme N6-(lipoyl)lysine <=> [Dihydrolipoyllysine-residue acetyltransferase] S-acetyldihydrolipoyllysine + Thiamin diphosphate (R03270, EC 1.2.4.1). Catalysed by pyruvate dehydrogenase E1 component subunit alpha: pdhA, HZS55_07230; pyruvate dehydrogenase E1 component subunit beta: HZS55_04440.
3) [Dihydrolipoyllysine-residue acetyltransferase] S-acetyldihydrolipoyllysine <=> Acetyl-CoA + Enzyme N6-(dihydrolipoyl)lysine. Acetyl-CoA + Enzyme N6-(dihydrolipoyl)lysine <=> CoA + [Dihydrolipoyllysine-residue acetyltransferase] S-acetyldihydrolipoyllysine (R02569, EC 2.3.1.12). Catalysed by pyruvate dehydrogenase E2 component (dihydrolipoyllysine-residue acetyltransferase): HZS55_04435.
Alternative to steps 1-3: Pyruvate => Acetyl-CoA. Pyruvate + CoA + NAD+ <=> Acetyl-CoA + CO2 + NADH + H+ (R00209, EC 1.2.1.104). Catalysed by pyruvate dehydrogenase E1 component subunit alpha: pdhA, HZS55_07230; pyruvate dehydrogenase E1 component subunit beta: HZS55_04440; dihydrolipoyl dehydrogenase: lpdA (HZS55_04430); pyruvate dehydrogenase E2 component (dihydrolipoyllysine-residue acetyltransferase): HZS55_04435. Alternatively: 2 Reduced ferredoxin + Acetyl-CoA + CO2 + 2 H+ <=> 2 Oxidized ferredoxin + Pyruvate + CoA (R01196, EC 1.2.7.1, 1.2.7.11). Catalysed by pyruvate ferredoxin oxidoreductase alpha subunit: HZS55_11830; pyruvate ferredoxin oxidoreductase beta subunit: HZS55_11825; 2-oxoglutarate/2-oxoacid ferredoxin oxidoreductase subunit alpha: HZS55_18865; 2-oxoglutarate/2-oxoacid ferredoxin oxidoreductase subunit beta: HZS55_18860.
4) Enzyme N6-(dihydrolipoyl)lysine <=> Enzyme N6-(lipoyl)lysine. Enzyme N6-(dihydrolipoyl)lysine + NAD+ <=> Enzyme N6-(lipoyl)lysine + NADH + H+ (R07618, EC 1.8.1.4). Catalysed by dihydrolipoyl dehydrogenase: lpdA.

[Glycolysis (Embden-Meyerhof pathway), glucose => pyruvate (module M00001, partly present)]
1) alpha-D-Glucose => alpha-D-Glucose 6-phosphate. ATP + alpha-D-Glucose <=> ADP + alpha-D-Glucose 6-phosphate (R01786, EC 2.7.1.2). Catalysed by glucokinase: HZS55_16445.
2) alpha-D-Glucose 6-phosphate <=> D-Fructose 6-phosphate (R13199, EC 5.3.1.9). Catalysed by glucose-6-phosphate isomerase: HZS55_05100.
3) D-Fructose 6-phosphate => D-Fructose 1,6-bisphosphate. Reaction R00756 or R05805. No gene is listed for this step.
4) D-Fructose 1,6-bisphosphate <=> Glycerone phosphate + D-Glyceraldehyde 3-phosphate. Reaction R01068 (HZS55_09670, HZS55_09305), as in step 7 of module M00003.
5) Glycerone phosphate <=> D-Glyceraldehyde 3-phosphate. Reaction R01015 (tpiA), as in step 6 of module M00003.
6) D-Glyceraldehyde 3-phosphate <=> 3-Phospho-D-glyceroyl phosphate. Reaction R01061 (gap, HZS55_21670), as in step 5 of module M00003. Alternatively: Reaction R01063 (HZS55_21670), as in step 5 of module M00003.
7) 3-Phospho-D-glyceroyl phosphate <=> 3-Phospho-D-glycerate. Reaction R01512 (HZS55_21655), as in step 4 of module M00003.
8) 3-Phospho-D-glycerate <=> 2-Phospho-D-glycerate. Reaction R01518 (HZS55_03810, HZS55_03010), as in step 3 of module M00003.
9) 2-Phospho-D-glycerate <=> Phosphoenolpyruvate. Reaction R00658 (eno), as in step 2 of module M00003.
10) Phosphoenolpyruvate => Pyruvate. ATP + Pyruvate <=> ADP + Phosphoenolpyruvate (R00200, EC 2.7.1.40). Catalysed by pyruvate kinase: pyk (HZS55_16450).

[Further reactions]
beta-D-Glucose => beta-D-Glucose 6-phosphate. ATP + beta-D-Glucose <=> ADP + beta-D-Glucose 6-phosphate (R01600, EC 2.7.1.2). Catalysed by glucokinase: HZS55_16445.
alpha-D-Glucose 6-phosphate <=> beta-D-Glucose 6-phosphate (R02739, EC 5.3.1.9). Catalysed by glucose-6-phosphate isomerase: HZS55_05100.
alpha-D-Glucose 6-phosphate <=> beta-D-Fructose 6-phosphate (R02740, EC 5.3.1.9). Catalysed by glucose-6-phosphate isomerase: HZS55_05100.
Pyruvate <=> Phosphoenolpyruvate. ATP + Pyruvate + H2O <=> AMP + Phosphoenolpyruvate + Orthophosphate (R00199, EC 2.7.9.2). Catalysed by pyruvate, water dikinase: ppsA (HZS55_08825).
Acetyl-CoA => Acetate. ATP + Acetate + CoA <=> ADP + Acetyl-CoA + Orthophosphate (R00229, EC 6.2.1.13). Catalysed by acetate---CoA ligase (ADP-forming): HZS55_15545.
Acetate => Acetyl-CoA. ATP + Acetate + CoA <=> AMP + Diphosphate + Acetyl-CoA (R00235, EC 6.2.1.1). Catalysed by acetyl-CoA synthetase: acs (HZS55_11740), HZS55_11750, HZS55_19740.
Acetaldehyde <=> Acetate. Acetaldehyde + NAD+ + H2O <=> Acetate + NADH + H+ (R00710, EC 1.2.1.3). Catalysed by aldehyde dehydrogenase (NAD+): HZS55_14845, HZS55_16195.
Ethanol <=> Acetaldehyde. Ethanol + NAD+ <=> Acetaldehyde + NADH + H+ (R00754, EC 1.1.1.1). Catalysed by alcohol dehydrogenase: HZS55_03145, HZS55_15140.
D-Glucose 1-phosphate <=> alpha-D-Glucose 6-phosphate (R00959, EC 5.4.2.2). Catalysed by phosphomannomutase / phosphoglucomutase: glmM (HZS55_02795).

[Compounds on the reference map, across all species]
Pyruvate; Acetyl-CoA; D-Glucose; Acetate; Oxaloacetate; Thiamin diphosphate; Phosphoenolpyruvate; Acetaldehyde; D-Fructose 6-phosphate; D-Glucose 1-phosphate; Glycerone phosphate; D-Glyceraldehyde 3-phosphate; (S)-Lactate; 3-Phospho-D-glycerate; beta-D-Glucose; 3-Phospho-D-glyceroyl phosphate; alpha-D-Glucose; D-Fructose 1,6-bisphosphate; Ethanol; 2-Phospho-D-glycerate; alpha-D-Glucose 6-phosphate; 2,3-Bisphospho-D-glycerate; beta-D-Glucose 6-phosphate; Salicin; 2-(alpha-Hydroxyethyl)thiamine diphosphate; Arbutin; Arbutin 6-phosphate; Salicin 6-phosphate; Enzyme N6-(lipoyl)lysine; Enzyme N6-(dihydrolipoyl)lysine; [Dihydrolipoyllysine-residue acetyltransferase] S-acetyldihydrolipoyllysine

[Modules complete in this genome]
Glycolysis, core module involving three-carbon compounds (M00002)
Gluconeogenesis, oxaloacetate => fructose-6P (M00003)
Pyruvate oxidation, pyruvate => acetyl-CoA (M00307)

[Related pathways]
Citrate cycle (TCA cycle); Pentose phosphate pathway; Starch and sucrose metabolism; Pyruvate metabolism; Propanoate metabolism; Carbon fixation by Calvin cycle
